anteiso-branched-chain fatty acid biosynthesis in Candidatus Alloclostridium intestinigallinarum
Subsystem of Alloclostridium_intestinigallinarum_corn_gapFilled_adapted (ParkinsonLab/Chicken_microbiome), a genome-scale metabolic model of Candidatus Alloclostridium intestinigallinarum. It holds 3 reactions and 1 gene.

- 2-Oxoglutarate + L-Leucine ⇌ L-Glutamate + 4MOP in the cytosol. L-Leucine:2-oxoglutarate aminotransferase (EC 2.6.1.42), encoded by k141_1289_1111_89. KEGG R01090; MetaNetX MNXR96229.
- 2-Oxoglutarate + L-Valine ⇌ L-Glutamate + 3-Methyl-2-oxobutanoate in the cytosol. L-Valine:2-oxoglutarate aminotransferase (EC 2.6.1.42), encoded by k141_1289_1111_89. KEGG R01214; MetaNetX MNXR96230.
- 2-Oxoglutarate + L-Isoleucine ⇌ L-Glutamate + 3MOP in the cytosol. L-Isoleucine:2-oxoglutarate aminotransferase (EC 2.6.1.42), encoded by k141_1289_1111_89. KEGG R02199; MetaNetX MNXR96228.